N-acetylneuraminate degradation in Gryllotalpicola protaetiae

Class: Amino-sugar metabolism. Proteins placed by automatic annotation (unreviewed entries).

Sub-pathway: D-fructose 6-phosphate from N-acetylneuraminate
Step 5 of 5: glucosamine-6-phosphate deaminase (EC 3.5.99.6). Genes: nagB (D7I44_04730, A0A387BFU1)
  alpha-D-glucosamine 6-phosphate + H2O = beta-D-fructose 6-phosphate + NH4(+) [RHEA:12172]
